LPS lipid A biosynthesis in Streptomyces hundungensis

Class: Bacterial outer membrane biogenesis. Proteins placed by automatic annotation (unreviewed entries).

Member: glucosamine-1-phosphate N-acetyltransferase (EC 2.3.1.157); UDP-N-acetylglucosamine diphosphorylase (EC 2.7.7.23). Genes: glmU (DWB77_04550, A0A387HPG1)
  alpha-D-glucosamine 1-phosphate + acetyl-CoA = N-acetyl-alpha-D-glucosamine 1-phosphate + CoA + H(+) [RHEA:13725]
  N-acetyl-alpha-D-glucosamine 1-phosphate + UTP + H(+) = UDP-N-acetyl-alpha-D-glucosamine + diphosphate [RHEA:13509]
